AGORA2 Mitsuokella multacida DSM 20544: Alanine and aspartate metabolism
Organism: Mitsuokella multacida DSM 20544
7 reactions and 9 genes.
Reactions are grouped by the subsystem they have in other AGORA2 strains.

1. Alanine Racemase, EC 5.1.1.1
   L-alanine <-> D-alanine  (cytoplasm)
   Genes: 500635.8.2192.peg

2. D-alanine--D-alanine ligase (EC 6.3.2.4)
   2 D-alanine + ATP -> ADP + D-Alanyl-D-alanine + H+ + phosphate  (cytoplasm)
   Genes: 500635.8.peg.2169

3. L-Asparagine Amidohydrolase / Cyanoamino Acid Metabolism / Nitrogen Metabolism Ec:3.5.1.1 Ec:3.5.1.38
   L-asparagine + H2O -> L-aspartate + Ammonium  (cytoplasm)
   Genes: 500635.8.1346_15.peg

4. Argininosuccinate Synthase, EC 6.3.4.5
   L-aspartate + ATP + L-citrulline -> AMP + N(omega)-(L-Arginino)succinate + H+ + Diphosphate  (cytoplasm)
   Genes: 500635.8.985_23.peg

5. Argininosuccinate Lyase, EC 4.3.2.1
   N(omega)-(L-Arginino)succinate <-> L-arginine + Fumarate  (cytoplasm)
   Genes: 500635.8.986_26.peg

6. L-aspartase, EC 4.3.1.1
   L-aspartate -> Fumarate + Ammonium  (cytoplasm)
   Genes: 500635.8.peg.2111 or 500635.8.peg.247

7. Aspartate Transaminase, EC 2.6.1.1
   2-Oxoglutarate + L-aspartate <-> L-glutamate + Oxaloacetate  (cytoplasm)
   Genes: 500635.8.1003.peg or 500635.8.248.peg

Genes: 500635.8.peg.2169, 500635.8.2192.peg, 500635.8.986_26.peg, 500635.8.985_23.peg, 500635.8.peg.2111, 500635.8.peg.247, 500635.8.1003.peg, 500635.8.248.peg, 500635.8.1346_15.peg